Organism: Corchorus olitorius

Inferred computationally, by protein orthology, from the curated rice pathway; names of forms and residue numbers follow that pathway's proteins.

Steps (the source gives no order):

Reaction 1: Expression of IAA6
Outputs: Homologues of OsIAA18 - Auxin-responsive Aux/IAA gene family member (LOC_OS05G44810)
Location: nucleoplasm
Where:
  Homologues of OsIAA18 - Auxin-responsive Aux/IAA gene family member (LOC_OS05G44810) = any of A0A1R3H870, A0A1R3IVR3

Reaction 2: Expression of FSM
Outputs: A0A1R3IIX7
Location: nucleoplasm

Genes (3): A0A1R3H870, A0A1R3IIX7, A0A1R3IVR3

Pathway: Crown root development
Plant Reactome R-COL-9030680

Parent pathway: Root structure development